Organism: Alkalimonas amylolytica. Proteins placed by automatic annotation (unreviewed entries).

Sub-pathway: L-glutamate from L-proline
Step 2 of 2: L-glutamate gamma-semialdehyde dehydrogenase (EC 1.2.1.88); proline dehydrogenase (EC 1.5.5.2). Genes: SAMN04488051_101320 (A0A1H3XPJ9)
  L-glutamate 5-semialdehyde + NAD(+) + H2O = L-glutamate + NADH + 2 H(+) [RHEA:30235]
  L-proline + a quinone = (S)-1-pyrroline-5-carboxylate + a quinol + H(+) [RHEA:23784]

Pathway: L-proline degradation into L-glutamate (amino-acid degradation) in Alkalimonas amylolytica.
